Methylophilus_sp__Leaf414_SEED_model (roschlec/phdproject): Exchange and demand reactions
Organism: Methylophilus sp. Leaf414
78 reactions.

Boundary reactions, extracellular_0, both ways: H+; Nitrite; Pb; L-alanylglycine; ala-L-Thr-L; PPi; ala-L-glu-L; Salicin; Cd2+; Cbl; GLUM; D-Fructose; H2O; L-Glutamate; Na+; Ca2+; Cu2+; L-Leucine; D-Mannitol; Cys-Gly; NH3; Fe2+; Maltose; Gly-Met; Phosphate; Palmitate; ala-L-asp-L; D-Glucose; Sucrose; Dulcose; Gly-Phe; N-Acetyl-D-glucosamine; Gly-Cys; Ursin; Gly-Gln; Sorbitol; Galactose; Mg; D-Mannose; K+; Zn2+; Gly-Tyr; Sulfate; fe3; Myristic acid; Co2+; Cl-; Hg2+; Ala-Leu; gly-asp-L; Nitrate; TRHL; gly-pro-L; H2S2O3; Gly-Leu; L-Isoleucine; O2; gly-glu-L; Ala-Gln; met-L-ala-L; L-Valine; gly-asn-L; ocdca; Ala-His; CO2; Folate; Adenosine; meso-2,6-Diaminopimelate; Heme; Spermidine; Thiamine phosphate; Dephospho-CoA; GTP; Menaquinone 7; Mn2+.

Boundary reactions, cytosol_0, both ways: glycogen(n-1); S-Adenosyl-4-methylthio-2-oxobutanoate; Biomass.